Enterobacterial common antigen biosynthesis in Candidatus Sodalis pierantonii str. SOPE

Class: Bacterial outer membrane biogenesis. Proteins placed by automatic annotation (unreviewed entries).

Member: UDP-N-acetyl-D-mannosamine dehydrogenase (EC 1.1.1.336). Genes: rffD (SOPEG_0380, W0HH16)
  UDP-N-acetyl-alpha-D-mannosamine + 2 NAD(+) + H2O = UDP-N-acetyl-alpha-D-mannosaminouronate + 2 NADH + 3 H(+) [RHEA:25780]
Member: UDP-N-acetylglucosamine--undecaprenyl-phosphate N-acetylglucosaminephosphotransferase (EC 2.7.8.33). Genes: rfe (SOPEG_0383, W0HH75)
  di-trans,octa-cis-undecaprenyl phosphate + UDP-N-acetyl-alpha-D-glucosamine = N-acetyl-alpha-D-glucosaminyl-di-trans,octa-cis-undecaprenyl diphosphate + UMP [RHEA:28090]
Member: lipopolysaccharide N-acetylmannosaminouronosyltransferase (EC 2.4.1.180). Genes: rffM (SOPEG_0373, W0HH68)
  UDP-N-acetyl-alpha-D-mannosaminouronate + N-acetyl-alpha-D-glucosaminyl-di-trans,octa-cis-undecaprenyl diphosphate = beta-D-ManNAcA-(1->4)-alpha-D-GlcNAc-di-trans,octa-cis-undecaprenyl diphosphate + UDP + H(+) [RHEA:28366]
Member: TDP-N-acetylfucosamine:lipid II N-acetylfucosaminyltransferase (EC 2.4.1.325). Genes: wecF (SOPEG_0374, W0HLH9)
  beta-D-ManNAcA-(1->4)-alpha-D-GlcNAc-di-trans,octa-cis-undecaprenyl diphosphate + dTDP-4-acetamido-4,6-dideoxy-alpha-D-galactose = alpha-D-FucNAc4-(1->4)-beta-D-ManNAcA-(1->4)-D-GlcNAc-undecaprenyl diphosphate + dTDP + H(+) [RHEA:28759]
Member: dTDP-4-amino-4,6-dideoxy-D-galactose acyltransferase (EC 2.3.1.210). Genes: rffC (SOPEG_0377, W0HLS0)
  dTDP-4-amino-4,6-dideoxy-alpha-D-galactose + acetyl-CoA = dTDP-4-acetamido-4,6-dideoxy-alpha-D-galactose + CoA + H(+) [RHEA:34443]
Other members. Genes: wzxE (SOPEG_0375, W0HH11), wzzE (SOPEG_0382, W0HLS5)
